L-tryptophan biosynthesis in Lysobacter soli

Class: Amino-acid biosynthesis. Proteins placed by automatic annotation (unreviewed entries).

Sub-pathway: L-tryptophan from chorismate
Step 1 of 5: anthranilate synthase (EC 4.1.3.27). Genes: trpE (DX912_04675, A0A3D8VHH5)
  chorismate + L-glutamine = anthranilate + pyruvate + L-glutamate + H(+) [RHEA:21732]
Step 2 of 5: anthranilate phosphoribosyltransferase (EC 2.4.2.18). Genes: trpD (DX912_04705, A0A3D8VHM0)
  N-(5-phospho-beta-D-ribosyl)anthranilate + diphosphate = 5-phospho-alpha-D-ribose 1-diphosphate + anthranilate [RHEA:11768]
Step 3 of 5: phosphoribosylanthranilate isomerase (EC 5.3.1.24). Genes: trpF (DX912_01520, A0A3D8VJG2)
  N-(5-phospho-beta-D-ribosyl)anthranilate = 1-(2-carboxyphenylamino)-1-deoxy-D-ribulose 5-phosphate [RHEA:21540]
Step 4 of 5: indole-3-glycerol-phosphate synthase (EC 4.1.1.48). Genes: trpC (DX912_04715, A0A3D8VI60)
  1-(2-carboxyphenylamino)-1-deoxy-D-ribulose 5-phosphate + H(+) = (1S,2R)-1-C-(indol-3-yl)glycerol 3-phosphate + CO2 + H2O [RHEA:23476]
Step 5 of 5: tryptophan synthase (EC 4.2.1.20). Genes: trpA (DX912_01505, A0A3D8VJB5), trpB (DX912_01510, A0A3D8VJG8)
  (1S,2R)-1-C-(indol-3-yl)glycerol 3-phosphate + L-serine = D-glyceraldehyde 3-phosphate + L-tryptophan + H2O [RHEA:10532]
